# Nutrient uptake > nitrogen assimilation > nitrate uptake system > signalling factor (NRG2)

Organism: Saccharum spontaneum
Source: MapMan bin assignment (PLAZA 5.0)

Genes assigned to this bin (5):
- Sspon.01G0014370-1A
- Sspon.01G0014370-1P
- Sspon.01G0014370-3C
- Sspon.01G0041260-1B
- Sspon.01G0014370-2B

Identifier: 25.1.2.2
Parent bin: Nutrient uptake > nitrogen assimilation > nitrate uptake system
